Pathway: Ubiquinone and other terpenoid-quinone biosynthesis - Aromatoleum bremense
KEGG pathway abre00130
Organism: Aromatoleum bremense (Prokaryotes > Bacteria > Betaproteobacteria > Aromatoleum)
Projected from a reference pathway through KEGG orthologs, so not all of it need apply to this organism.
Class: Metabolism > Metabolism of cofactors and vitamins

Ubiquinone biosynthesis, prokaryotes, chorismate (+ polyprenyl-PP) => ubiquinol (module M00117, complete in this genome):
Step 1: Chorismate <=> 4-Hydroxybenzoate. 4-Hydroxybenzoate + Pyruvate <=> Chorismate (R01302, EC 4.1.3.40). Catalysed by chorismate lyase: ubiC (pbN1_14830).
Step 2: 4-Hydroxybenzoate + all-trans-Polyprenyl diphosphate => 4-Hydroxy-3-polyprenylbenzoate. all-trans-Polyprenyl diphosphate + 4-Hydroxybenzoate <=> 4-Hydroxy-3-polyprenylbenzoate + Diphosphate (R05000, EC 2.5.1.39). Catalysed by 4-hydroxybenzoate polyprenyltransferase: ubiA (pbN1_14820).
Step 3: 4-Hydroxy-3-polyprenylbenzoate => 2-Polyprenylphenol. 2-Polyprenylphenol + CO2 <=> 4-Hydroxy-3-polyprenylbenzoate (R04985, EC 4.1.1.98). Catalysed by 4-hydroxy-3-polyprenylbenzoate decarboxylase: ubiD2 (pbN1_14760); flavin prenyltransferase: ubiX1 (pbN1_00400), ubiX2 (pbN1_19140).
Step 4: 2-Polyprenylphenol => 2-Polyprenyl-6-hydroxyphenol. 2-Polyprenylphenol + NADPH + H+ + Oxygen <=> 2-Polyprenyl-6-hydroxyphenol + NADP+ + H2O (R08768, EC 1.14.13.240). Catalysed by 2-polyprenylphenol 6-hydroxylase: pbN1_12010.
Step 5: 2-Polyprenyl-6-hydroxyphenol => 2-Polyprenyl-6-methoxyphenol. 2-Polyprenyl-6-hydroxyphenol + S-Adenosyl-L-methionine <=> 2-Polyprenyl-6-methoxyphenol + S-Adenosyl-L-homocysteine (R08769, EC 2.1.1.222). Catalysed by 2-polyprenyl-6-hydroxyphenyl methylase / 3-demethylubiquinone-9 3-methyltransferase: ubiG (pbN1_29410).
Step 6: 2-Polyprenyl-6-methoxyphenol => 2-Methoxy-6-all-trans-polyprenyl-1,4-benzoquinol. 2-Polyprenyl-6-methoxyphenol + Oxygen <=> 2-Methoxy-6-all-trans-polyprenyl-1,4-benzoquinol + H2O (R12658, EC 1.14.13.-). Catalysed by 2-octaprenyl-6-methoxyphenol hydroxylase: pbN1_10370.
Step 7: 2-Methoxy-6-all-trans-polyprenyl-1,4-benzoquinol => 5-Methoxy-2-methyl-3-(all-trans-polyprenyl)benzene-1,4-diol. S-Adenosyl-L-methionine + 2-Methoxy-6-all-trans-polyprenyl-1,4-benzoquinol <=> S-Adenosyl-L-homocysteine + 5-Methoxy-2-methyl-3-(all-trans-polyprenyl)benzene-1,4-diol (R09737, EC 2.1.1.201). Catalysed by demethylmenaquinone methyltransferase / 2-methoxy-6-polyprenyl-1,4-benzoquinol methylase: ubiE (pbN1_18600).
Step 8: 5-Methoxy-2-methyl-3-(all-trans-polyprenyl)benzene-1,4-diol => 3-Demethylubiquinol. 5-Methoxy-2-methyl-3-(all-trans-polyprenyl)benzene-1,4-diol + Reduced acceptor + Oxygen <=> 3-Demethylubiquinol + Acceptor + H2O (R12067, EC 1.14.99.60). Catalysed by 3-demethoxyubiquinol 3-hydroxylase: coq (pbN1_09170).
Step 9: 3-Demethylubiquinol => Ubiquinol. S-Adenosyl-L-methionine + 3-Demethylubiquinol <=> S-Adenosyl-L-homocysteine + Ubiquinol (R12657, EC 2.1.1.64). Catalysed by 2-polyprenyl-6-hydroxyphenyl methylase / 3-demethylubiquinone-9 3-methyltransferase: ubiG.

Ubiquinone biosynthesis, O2-independent, prokaryotes, chorismate (+ polyprenyl-PP) => ubiquinol (module M00989, complete in this genome):
Step 1: Chorismate <=> 4-Hydroxybenzoate. Reaction R01302 (ubiC), as in step 1 of module M00117.
Step 2: 4-Hydroxybenzoate + all-trans-Polyprenyl diphosphate => 4-Hydroxy-3-polyprenylbenzoate. Reaction R05000 (ubiA), as in step 2 of module M00117.
Step 3: 4-Hydroxy-3-polyprenylbenzoate => 2-Polyprenylphenol. Reaction R04985 (ubiD2, ubiX1, ubiX2), as in step 3 of module M00117.
Step 4: 2-Polyprenylphenol => 2-Polyprenyl-6-hydroxyphenol. 2-Polyprenylphenol + Prephenate + Acceptor <=> 2-Polyprenyl-6-hydroxyphenol + Phenylpyruvate + CO2 + Reduced acceptor (R13439, EC 1.97.1.15). Catalysed by 2-(all-trans-polyprenyl)phenol 6-hydroxylase (prephenate) UbiU: pbN1_21920; 2-(all-trans-polyprenyl)phenol 6-hydroxylase (prephenate) UbiV: pbN1_21910.
Step 5: 2-Polyprenyl-6-hydroxyphenol => 2-Polyprenyl-6-methoxyphenol. Reaction R08769 (ubiG), as in step 5 of module M00117.
Step 6: 2-Polyprenyl-6-methoxyphenol => 2-Methoxy-6-all-trans-polyprenyl-1,4-benzoquinol. 2-Polyprenyl-6-methoxyphenol + Prephenate + Acceptor <=> 2-Methoxy-6-all-trans-polyprenyl-1,4-benzoquinol + Phenylpyruvate + CO2 + Reduced acceptor (R13440, EC 1.97.1.15). Catalysed by 2-(all-trans-polyprenyl)phenol 6-hydroxylase (prephenate) UbiU: pbN1_21920; 2-(all-trans-polyprenyl)phenol 6-hydroxylase (prephenate) UbiV: pbN1_21910.
Step 7: 2-Methoxy-6-all-trans-polyprenyl-1,4-benzoquinol => 5-Methoxy-2-methyl-3-(all-trans-polyprenyl)benzene-1,4-diol. Reaction R09737 (ubiE), as in step 7 of module M00117.
Step 8: 5-Methoxy-2-methyl-3-(all-trans-polyprenyl)benzene-1,4-diol => 3-Demethylubiquinol. 5-Methoxy-2-methyl-3-(all-trans-polyprenyl)benzene-1,4-diol + Prephenate + Acceptor <=> 3-Demethylubiquinol + Phenylpyruvate + CO2 + Reduced acceptor (R13441, EC 1.97.1.15). Catalysed by 2-(all-trans-polyprenyl)phenol 6-hydroxylase (prephenate) UbiU: pbN1_21920; 2-(all-trans-polyprenyl)phenol 6-hydroxylase (prephenate) UbiV: pbN1_21910.
Step 9: 3-Demethylubiquinol => Ubiquinol. Reaction R12657 (ubiG), as in step 9 of module M00117.

Further reactions:
1,4-Dihydroxy-2-naphthoate + all-trans-Polyprenyl diphosphate => Demethylmenaquinol. all-trans-Polyprenyl diphosphate + 1,4-Dihydroxy-2-naphthoate <=> Demethylmenaquinol + Diphosphate + CO2 (R10757, EC 2.5.1.74). Catalysed by 1,4-dihydroxy-2-naphthoate polyprenyltransferase: pbN1_24260.
Demethylmenaquinol => Menaquinol. Demethylmenaquinol + S-Adenosyl-L-methionine <=> Menaquinol + S-Adenosyl-L-homocysteine (R09736, EC 2.1.1.163). Catalysed by demethylmenaquinone methyltransferase / 2-methoxy-6-polyprenyl-1,4-benzoquinol methylase: ubiE.
Phylloquinone => Phylloquinol. Phylloquinone + NADH + H+ <=> Phylloquinol + NAD+ (R03816, EC 1.6.5.2). Catalysed by NAD(P)H dehydrogenase (quinone): wrbA (pbN1_14880), pbN1_33490; NAD(P)H dehydrogenase (quinone): pbN1_05600.
Links 2-Polyprenyl-3-methyl-6-methoxy-1,4-benzoquinone and 2-Polyprenyl-3-methyl-5-hydroxy-6-methoxy-1,4-benzoquinone. 2-Polyprenyl-3-methyl-6-methoxy-1,4-benzoquinone + Reduced acceptor + Oxygen <=> 2-Polyprenyl-3-methyl-5-hydroxy-6-methoxy-1,4-benzoquinone + Acceptor + H2O (R08775, EC 1.14.13.-). Catalysed by 3-demethoxyubiquinol 3-hydroxylase: coq.
Menaquinone => Menaquinol. Menaquinone + H+ + NADH <=> Menaquinol + NAD+ (R02964, EC 1.6.5.2). Catalysed by NAD(P)H dehydrogenase (quinone): wrbA, pbN1_33490; NAD(P)H dehydrogenase (quinone): pbN1_05600.
4-Hydroxybenzoyl-CoA => 4-Hydroxybenzoate. 4-Hydroxybenzoyl-CoA + H2O <=> 4-Hydroxybenzoate + CoA (R01301, EC 3.1.2.23). Catalysed by 4-hydroxybenzoyl-CoA thioesterase: pbN1_13010, pbN1_17330.
2-Polyprenyl-6-methoxyphenol + Oxygen <=> 2-Polyprenyl-6-methoxy-1,4-benzoquinone + H2O (R08773, EC 1.14.13.-). Catalysed by 2-octaprenyl-6-methoxyphenol hydroxylase: pbN1_10370.
2-Polyprenyl-6-methoxy-1,4-benzoquinone + S-Adenosyl-L-methionine <=> 2-Polyprenyl-3-methyl-6-methoxy-1,4-benzoquinone + S-Adenosyl-L-homocysteine (R08774). Catalysed by demethylmenaquinone methyltransferase / 2-methoxy-6-polyprenyl-1,4-benzoquinol methylase: ubiE.

Other genes on the map:
pbN1_21900: Sterol-binding domain-containing protein [K24843]

Modules complete in this genome:
Ubiquinone biosynthesis, prokaryotes, chorismate (+ polyprenyl-PP) => ubiquinol (M00117)
Ubiquinone biosynthesis, O2-independent, prokaryotes, chorismate (+ polyprenyl-PP) => ubiquinol (M00989)
